# Tryptophan metabolism - Campylobacter lari RM2100
KEGG pathway cla00380
Organism: Campylobacter lari RM2100 (Prokaryotes > Bacteria > Campylobacterota > Campylobacter)
Genes are placed on KEGG's reference pathway by orthology. The organism may not use every step.
Class: Metabolism > Amino acid metabolism

Reactions:
- 3-Hydroxyanthranilate => Cinnavalininate. 2 3-Hydroxyanthranilate + 4 Oxygen <=> Cinnavalininate + 2 Superoxide + 2 Hydrogen peroxide + 2 H+ (R02670, EC 1.11.1.6). Catalysed by catalase: katA (CLA_0273).
- 3-Indoleacetonitrile => Indole-3-acetate. 3-Indoleacetonitrile + 2 H2O <=> Indole-3-acetate + Ammonia (R03093, EC 3.5.5.1). Catalysed by nitrilase: CLA_1157.

Compounds on the reference map, across all species:
Acetyl-CoA; L-Tryptophan; Anthranilate; 2-Oxoadipate; L-Kynurenine; Indolepyruvate; Acetoacetyl-CoA; Tryptamine; Indole; Glutaryl-CoA; 3-Hydroxyanthranilate; Indole-3-acetaldehyde; 5-Hydroxy-L-tryptophan; Serotonin; Crotonoyl-CoA; Indole-3-acetate; Indole-3-ethanol; N-Acetylserotonin; 7,8-Dihydroxykynurenate; (S)-3-Hydroxybutanoyl-CoA; 7,8-Dihydro-7,8-dihydroxykynurenate; 4-(2-Aminophenyl)-2,4-dioxobutanoate; Melatonin; 4-Hydroxy-2-quinolinecarboxylic acid; 2-Aminophenol; 2-Aminophenoxazin-3-one; N-Acetylisatin; 2-Aminomuconate; N-Acetylindoxyl; Xanthurenic acid; (Indol-3-yl)acetamide; L-Formylkynurenine; 2,3-Dihydroxyindole; Indole-3-acetaldehyde oxime; 3-Indoleacetonitrile; 3-Hydroxy-L-kynurenine; (Indol-3-yl)glycolaldehyde; gamma-Oxalocrotonate; 2-Formylaminobenzaldehyde; Quinolinate; 2-Aminomuconate semialdehyde; 2-Amino-3-carboxymuconate semialdehyde; 5-Hydroxyindoleacetaldehyde; 5-Hydroxyindoleacetate; 3-Hydroxykynurenamine; 4,8-Dihydroxyquinoline; 5-Hydroxykynurenamine; 4,6-Dihydroxyquinoline; Cinnavalininate; 5-(3'-Carboxy-3'-oxopropenyl)-4,6-dihydroxypicolinate; Formyl-N-acetyl-5-methoxykynurenamine; 6-Hydroxymelatonin; 3-Methylindolepyruvate; 4-(2-Amino-3-hydroxyphenyl)-2,4-dioxobutanoate; 5-Hydroxyindolepyruvate; Formyl-5-hydroxykynurenamine; 5-Hydroxy-N-formylkynurenine; 5-Hydroxykynurenine; 4-(2-Amino-5-hydroxyphenyl)-2,4-dioxobutanoate; Formylanthranilate; 5-(2'-Formylethyl)-4,6-dihydroxypicolinate; 5-(2'-Carboxyethyl)-4,6-dihydroxypicolinate; 5-(3'-Carboxy-3'-oxopropyl)-4,6-dihydroxypicolinate; Indoxyl; 5-Methoxytryptamine; 5-Methoxyindoleacetate; 6-Hydroxykynurenate; 8-Methoxykynurenate; 3-Methoxyanthranilate; 5-Hydroxyindoleacetylglycine; 3-Methyldioxyindole; 2-Formaminobenzoylacetate; Glucobrassicin; N-Methylserotonin; N-Methyltryptamine; Skatole; Picolinic acid; Indolylmethylthiohydroximate; Indolylmethyl-desulfoglucosinolate; S-(Indolylmethylthiohydroximoyl)-L-cysteine; N-Hydroxyl-tryptamine; (R)-(Indol-3-yl)lactate; 2-Oxoindole-3-acetate; Didemethylasterriquinone D

Related pathways:
- Glycolysis / Gluconeogenesis; Phenylalanine, tyrosine and tryptophan biosynthesis; Aminobenzoate degradation; Nicotinate and nicotinamide metabolism
